D-alanine biosynthesis in Desulfovibrio psychrotolerans

Class: Amino-acid biosynthesis. Proteins placed by automatic annotation (unreviewed entries).

Sub-pathway: D-alanine from L-alanine
Step 1 of 1: alanine racemase (EC 5.1.1.1). Genes: alr (DSM19430T_19610, A0A7J0BU83)
  L-alanine = D-alanine [RHEA:20249]
